Organism: Candidatus Nitrosomarinus catalinensis. Proteins placed by automatic annotation (unreviewed entries).

Member: archaetidylinositol phosphate synthase (EC 2.7.8.39). Genes: NMSP_0918 (A0A2Z2HKK2)
  CDP-2,3-bis-O-(phytanyl)-sn-glycerol + 1D-myo-inositol 3-phosphate = saturated 1-archaetidyl-1D-myo-inositol 3-phosphate + CMP + H(+) [RHEA:36823]

Pathway: phospholipid metabolism (lipid metabolism) in Candidatus Nitrosomarinus catalinensis.
